A KEGG organism pathway
Organism: Thamnophis sirtalis (common garter snake) (Eukaryotes > Animals > Reptiles > Squamata)
Derived from the reference map by orthology, which does not show that the pathway is active here.
Only part of this genome's gene assignments is listed here.

[Interactions and regulation (reference wiring, genes placed by orthology)]
- TRADD activates TRAF2.
- TRAF2 indirectly activates MTOR, MAPK8/MAPK10/MAPK9 and CHUK/IKBKB.
- MTOR inhibits IRS1 group (IRS1, IRS4, IRS2, 106556223 [IRS1]).
- CHUK/IKBKB phosphorylates NFKBIB/NFKBIA/NFKBIE.
- CHUK/IKBKB inhibits IRS1 group by phosphorylation.
- MAPK8/MAPK10/MAPK9 inhibits IRS1 group by phosphorylation.
- NFKB1/RELA/106548335 [NFKB1] dissociates from NFKBIB/NFKBIA/NFKBIE.
- NFKB1/RELA/106548335 [NFKB1] induces expression of SOCS3/106538404 [SOCS3].
- SOCS3/106538404 [SOCS3] inhibits IRS1 group, LEPR and JAK2.
- LEPR activates JAK2.
- LEPR indirectly activates PPARA and STK11.
- JAK2 activates STAT3 and PTPN11/106556002 [PTPN11] by phosphorylation.
- STAT3 induces expression of SOCS3/106538404 [SOCS3], POMC and CPT1A group (CPT1A, CPT1C, CPT1B, 106542097 [CPT1A], 106556987 [CPT1B]).
- STAT3 represses expression of PPARGC1A, AGRP and NPY.
- CPT1A group is linked to ACSL6 group (ACSL6, ACSL3, ACSL5, ACSL4, ACSBG1, ACSBG2) via Acyl-CoA.
- ACSL6 group is linked to Fatty acid (relation type not given).
- PPARA induces expression of CPT1A group.
- PPARA is linked to Long-chain fatty acid (relation type not given).
- STK11 activates PRKAA1 group (PRKAA1, PRKAA2, PRKAG3, PRKAG1, PRKAG2) by phosphorylation.
- PRKAA1 group indirectly activates SLC2A4/SLC2A1.
- PRKAA1 group indirectly inhibits PCK1/PCK2 and G6PC3/106540287 [G6PC]/106540289 [G6PC].
- AKT1/AKT2/AKT3 is linked to N-Acylsphingosine (relation type not given).
- LEP activates LEPR.
- ADIPOR2 group (ADIPOR2, ADIPOR1, 106538538 [ADIPOR], 106555277 [ADIPOR]) indirectly activates PPARA.
- ADIPOR2 group binds APPL1.
- Calcium cation activates CAMKK2.
- CAMKK2 activates PRKAA1 group by phosphorylation.
- RXRA/106553505 [RXRB] is linked to 9-cis-Retinoic acid (relation type not given).

[Genes]
- 106540287: glucose-6-phosphatase-like [K01084; EC 3.1.3.9]
- 106540289: glucose-6-phosphatase-like [K01084; EC 3.1.3.9]
- G6PC3 (106552367): glucose-6-phosphatase 3 [K01084; EC 3.1.3.9]
- PCK1 (106540961): phosphoenolpyruvate carboxykinase (GTP) [K01596; EC 4.1.1.32]
- PCK2 (106551437): phosphoenolpyruvate carboxykinase [GTP], mitochondrial [K01596; EC 4.1.1.32]
- ACSL6 (106537764): long-chain-fatty-acid--CoA ligase 6 isoform X1 [K01897; EC 6.2.1.3]
- ACSL3 (106543872): long-chain-fatty-acid--CoA ligase 3 [K01897; EC 6.2.1.3]
- ACSL5 (106544122): long-chain-fatty-acid--CoA ligase 5 [K01897; EC 6.2.1.3]
- ACSL4 (106548514): long-chain-fatty-acid--CoA ligase 4 [K01897; EC 6.2.1.3]
- NFKB1 (106545771): nuclear factor NF-kappa-B p105 subunit-like [K02580]
- 106548335: nuclear factor NF-kappa-B p105 subunit-like [K02580]
- NFKBIB (106547318): NF-kappa-B inhibitor beta [K02581]
- 106544745: tumor necrosis factor superfamily, member 2 [K03156]
- TRADD (106548314): tumor necrosis factor receptor type 1-associated DEATH domain protein [K03171]
- TRAF2 (106541963): TNF receptor-associated factor 2 [K03173; EC 2.3.2.27]
- MAPK8 (106539258): mitogen-activated protein kinase 8 isoform X1 [K04440; EC 2.7.11.24]
- MAPK10 (106547350): mitogen-activated protein kinase 10 isoform X1 [K04440; EC 2.7.11.24]
- MAPK9 (106550161): mitogen-activated protein kinase 9 isoform X1 [K04440; EC 2.7.11.24]
- JAK2 (106545685): LOW QUALITY PROTEIN: tyrosine-protein kinase JAK2 [K04447; EC 2.7.10.2]
- AKT1 (106541029): RAC-alpha serine\/threonine-protein kinase [K04456; EC 2.7.11.1]
- AKT2 (106541072): RAC-beta serine/threonine-protein kinase [K04456; EC 2.7.11.1]
- AKT3 (106541379): RAC-gamma serine/threonine-protein kinase [K04456; EC 2.7.11.1]
- CHUK (106548462): inhibitor of nuclear factor kappa-B kinase subunit alpha [K04467; EC 2.7.11.10]
- STAT3 (106541153): signal transducer and activator of transcription 3 isoform X1 [K04692]
- 106538404: suppressor of cytokine signaling 3-like [K04696]
- SOCS3 (106538465): suppressor of cytokine signaling 3 [K04696]
- NFKBIA (106551236): NF-kappa-B inhibitor alpha [K04734]
- RELA (106556843): transcription factor p65 [K04735]
- LEPR (106551682): leptin receptor [K05062]
- POMC (106541774): proopiomelanocortin [K05228]
- AGRP (106551702): agouti related protein [K05231]
- NPY (106539538): neuropeptide Y [K05232]
- LEP (106556984): leptin [K05424]
- NFKBIE (106539340): NF-kappa-B inhibitor epsilon [K05872]
- IRS4 (106548513): insulin receptor substrate 2 [K07187]
- IRS2 (106552209): insulin receptor substrate 2 [K07187]
- SLC2A4 (106553883): MFS transporter, SP family, solute carrier family 2 (facilitated glucose transporter), member 4 [K07191]
- PRKAA1 (106540101): 5'-AMP-activated protein kinase catalytic subunit alpha-1 [K07198; EC 2.7.11.31]
- PRKAA2 (106554405): 5'-AMP-activated protein kinase catalytic subunit alpha-2 [K07198; EC 2.7.11.31]
- PRKAG3 (106547369): 5'-AMP-activated protein kinase, regulatory gamma subunit [K07200]
- PRKAG1 (106548582): 5'-AMP-activated protein kinase subunit gamma-1 [K07200]
- PRKAG2 (106556964): 5'-AMP-activated protein kinase subunit gamma-2 isoform X1 [K07200]
- PPARGC1A (106538781): peroxisome proliferator-activated receptor gamma coactivator 1-alpha [K07202]
- MTOR (106548093): serine/threonine-protein kinase mTOR isoform X1 [K07203; EC 2.7.11.1]
- IKBKB (106550867): inhibitor of nuclear factor kappa-B kinase subunit beta-like isoform X1 [K07209; EC 2.7.11.10]
- PTPN11 (106539364): tyrosine-protein phosphatase non-receptor type 11 [K07293; EC 3.1.3.48]
- 106556002: tyrosine-protein phosphatase non-receptor type 11 [K07293; EC 3.1.3.48]
- PPARA (106553929): peroxisome proliferator-activated receptor alpha [K07294]
- 106538538: adiponectin receptor [K07297]
- ADIPOR2 (106550538): adiponectin receptor [K07297]
- 106555277: adiponectin receptor [K07297]
- ADIPOR1 (106555743): adiponectin receptor [K07297]
- STK11 (106543111): serine/threonine-protein kinase STK11 [K07298; EC 2.7.11.1]
- SLC2A1 (106552972): MFS transporter, SP family, solute carrier family 2 (facilitated glucose transporter), member 1 [K07299]
- CAMKK2 (106554949): calcium\/calmodulin-dependent protein kinase kinase 2 [K07359; EC 2.7.11.17]
- RXRA (106549135): retinoic acid receptor RXR-alpha isoform X1 [K08524]
- 106553505: retinoic acid receptor RXR-beta [K08525]
- APPL1 (106541673): DCC-interacting protein 13 alpha [K08733]
- 106542097: carnitine O-palmitoyltransferase 1, liver isoform-like [K08765; EC 2.3.1.21]
- CPT1A (106548161): carnitine O-palmitoyltransferase 1, liver isoform isoform X1 [K08765; EC 2.3.1.21]
- CPT1C (106548300): carnitine O-palmitoyltransferase 1, brain isoform isoform X1 [K08765; EC 2.3.1.21]
- ACSBG1 (106548921): long-chain-fatty-acid---CoA ligase [K15013; EC 6.2.1.3]
- ACSBG2 (106556325): long-chain-fatty-acid---CoA ligase [K15013; EC 6.2.1.3]
- IRS1 (106542051): insulin receptor substrate 1 [K16172]
- 106556223: insulin receptor substrate 1 [K16172]
- 106556987: carnitine O-palmitoyltransferase 1, muscle isoform-like [K19523; EC 2.3.1.21]
- CPT1B (106556999): carnitine O-palmitoyltransferase 1, muscle isoform-like [K19523; EC 2.3.1.21]

This pathway is Adipocytokine signaling pathway - Thamnophis sirtalis (common garter snake).
KEGG pathway tsr04920
Class: Organismal Systems > Endocrine system

Increased adipocyte volume and number are positively correlated with leptin production, and negatively correlated with production of adiponectin. Leptin is an important regulator of energy intake and metabolic rate primarily by acting at hypothalamic nuclei. Leptin exerts its anorectic effects by modulating the levels of neuropeptides such as NPY, AGRP, and alpha-MSH. This leptin action is through the JAK kinase, STAT3 phosphorylation, and nuclear transcriptional effect. Adiponectin lowers plasma glucose and FFAs. These effects are partly accounted for by adiponectin-induced AMPK activation, which in turn stimulates skeletal muscle fatty acid oxidation and glucose uptake. Furthermore, activation of AMPK by adiponectin suppresses endogenous glucose production, concomitantly with inhibition of PEPCK and G6Pase expression. The proinflammatory cytokine TNFalpha has been implicated as a link between obesity and insulin resistance. TNFalpha interferes with early steps of insulin signaling. Several data have shown that TNFalpha inhibits IRS1 tyrosine phosphorylation by promoting its serine phosphorylation. Among the serine/threonine kinases activated by TNFalpha, JNK, mTOR and IKK have been shown to be involved in this phosphorylation.
